MapMan bin: Carbohydrate metabolism > starch metabolism > biosynthesis
Species: Davidia involucrata
Database: MapMan bin assignment (PLAZA 5.0)
Identifier: 3.2.2
Parent bin: Carbohydrate metabolism > starch metabolism
Child terms with annotated genes: Carbohydrate metabolism > starch metabolism > biosynthesis > plastidial phosphoglucose isomerase (2); Carbohydrate metabolism > starch metabolism > biosynthesis > plastidial phosphoglucomutase (1); Carbohydrate metabolism > starch metabolism > biosynthesis > ADP-glucose pyrophosphorylase (9); Carbohydrate metabolism > starch metabolism > biosynthesis > starch synthase activities (10); Carbohydrate metabolism > starch metabolism > biosynthesis > starch branching enzyme (5); Carbohydrate metabolism > starch metabolism > biosynthesis > ISA1-ISA2 isoamylase-type starch debranching complex (2)

Carbohydrate metabolism > starch metabolism > biosynthesis > plastidial phosphoglucose isomerase (2):
- Dinv42631
- Dinv44842

Carbohydrate metabolism > starch metabolism > biosynthesis > plastidial phosphoglucomutase (1):
- Dinv35135

Carbohydrate metabolism > starch metabolism > biosynthesis > ADP-glucose pyrophosphorylase (9):
Dinv05341, Dinv21331, Dinv23501, Dinv24742, Dinv36111, Dinv38411, Dinv39442, Dinv42051, Dinv44498

Carbohydrate metabolism > starch metabolism > biosynthesis > starch synthase activities (10):
Dinv29273 Dinv28218 Dinv34148 Dinv32283 Dinv26991 Dinv20054 Dinv29216 Dinv12895 Dinv13896 Dinv33768

Carbohydrate metabolism > starch metabolism > biosynthesis > starch branching enzyme (5):
- Dinv31651
- Dinv05530
- Dinv40782
- Dinv21240
- Dinv31946

Carbohydrate metabolism > starch metabolism > biosynthesis > ISA1-ISA2 isoamylase-type starch debranching complex (2):
Dinv26458, Dinv32961
